Organism: Homo sapiens

Components:
1. ARL13B (ADP-ribosylation factor-like protein 13B, UniProt Q3SXY8)
2. FASTKD1 (FAST kinase domain-containing protein 1, mitochondrial, UniProt Q53R41)

hu.MAP: huMAP3_01989.1
Evidence: machine learning method evidence used in automatic assertion (ECO:0008004)

Complex: Predicted complex ARL13B-FASTKD1
Complex Portal accession: CPX-23067